Phenylacetate degradation in Shimwellia blattae DSM 4481 = NBRC 105725

Class: Aromatic compound metabolism. Proteins placed by automatic annotation (unreviewed entries).

Member: phenylacetate--CoA ligase (EC 6.2.1.30). Genes: paaK (EBL_c16660, I2B8A6)
  2-phenylacetate + ATP + CoA = phenylacetyl-CoA + AMP + diphosphate [RHEA:20956]
